Trehalose biosynthesis in Natrialba hulunbeirensis JCM 10989

Class: Glycan biosynthesis. Proteins placed by automatic annotation (unreviewed entries).

Member: trehalose-phosphatase (EC 3.1.3.12). Genes: C483_16533 (L9ZMG0)
  alpha,alpha-trehalose 6-phosphate + H2O = alpha,alpha-trehalose + phosphate [RHEA:23420]
